Phospholipid metabolism in Halothiobacillus neapolitanus c2

Class: Lipid metabolism. Proteins placed by automatic annotation (unreviewed entries).

Member: acyl phosphate:glycerol-3-phosphate acyltransferase (EC 2.3.1.275). Genes: plsY (Hneap_1883, D0L1Y2)
  an acyl phosphate + sn-glycerol 3-phosphate = a 1-acyl-sn-glycero-3-phosphate + phosphate [RHEA:34075]
Member: phosphate acyltransferase (EC 2.3.1.274). Genes: plsX (Hneap_1807, D0L1Q7)
  a fatty acyl-[ACP] + phosphate = an acyl phosphate + holo-[ACP] [RHEA:42292]
